# Valine, leucine and isoleucine biosynthesis - Culicoides brevitarsis
KEGG pathway cbri00290
Organism: Culicoides brevitarsis (Eukaryotes > Animals > Insects > Diptera)
Derived from the reference map by orthology, which does not show that the pathway is active here.
Class: Metabolism > Amino acid metabolism

Reactions
  3-Methyl-2-oxobutanoic acid => L-Valine. L-Valine + 2-Oxoglutarate <=> 3-Methyl-2-oxobutanoic acid + L-Glutamate (R01214, EC 2.6.1.42). Catalysed by branched-chain amino acid aminotransferase: Bcat (134834608).
  (S)-3-Methyl-2-oxopentanoic acid => L-Isoleucine. L-Isoleucine + 2-Oxoglutarate <=> (S)-3-Methyl-2-oxopentanoic acid + L-Glutamate (R02199, EC 2.6.1.42). Catalysed by branched-chain amino acid aminotransferase: Bcat.
  L-Threonine => 2-Oxobutanoate. L-Threonine <=> 2-Oxobutanoate + Ammonia (R00996, EC 4.3.1.19). Catalysed by threonine dehydratase: 134835235.
  L-Leucine <=> 4-Methyl-2-oxopentanoate. L-Leucine + 2-Oxoglutarate <=> 4-Methyl-2-oxopentanoate + L-Glutamate (R01090, EC 2.6.1.42). Catalysed by branched-chain amino acid aminotransferase: Bcat.
